# Sphingolipid metabolism - Dokdonia donghaensis
KEGG pathway ddo00600
Organism: Dokdonia donghaensis (Prokaryotes > Bacteria > Bacteroidota > Dokdonia)
Projected from a reference pathway through KEGG orthologs, so not all of it need apply to this organism.
Class: Metabolism > Lipid metabolism

[Reactions]
Gangliotriaosylceramide-II3 sulfate => Lactosylceramide sulfate. Gangliotriaosylceramide-II3 sulfate + H2O <=> Lactosylceramide sulfate + N-Acetyl-D-galactosamine (R12963, EC 3.2.1.52). Catalysed by hexosaminidase: I597_2424.
Globoside => alpha-D-Galactosyl-(1->4)-beta-D-galactosyl-(1->4)-beta-D-glucosyl-(1<->1)-ceramide. alpha-D-Galactosyl-(1->4)-beta-D-galactosyl-(1->4)-beta-D-glucosyl-(1<->1)-ceramide + N-Acetyl-D-galactosamine <=> Globoside + H2O (R04184, EC 3.2.1.52). Catalysed by hexosaminidase: I597_2424.
N-Acetyl-D-galactosaminyl-(N-acetylneuraminyl)-D-galactosyl-D-glucosylceramide => GM3. N-Acetyl-D-galactosaminyl-(N-acetylneuraminyl)-D-galactosyl-D-glucosylceramide + H2O <=> GM3 + N-Acetyl-D-galactosamine (R04586, EC 3.2.1.52). Catalysed by hexosaminidase: I597_2424.
GA2 => Lactosylceramide. GA2 + H2O <=> Lactosylceramide + N-Acetyl-D-galactosamine (R03492, EC 3.2.1.52). Catalysed by hexosaminidase: I597_2424.
